Organism: Helianthus annuus
Source: MapMan bin assignment (PLAZA 5.0)

Genes assigned to this bin (2):
- HanXRQChr15g0485591
- HanXRQChr16g0531381

MapMan bin: Photosynthesis > photophosphorylation > linear electron flow > ferredoxin-NADP reductase (FNR) activity > ferredoxin-NADP oxidoreductase
Identifier: 1.1.5.2.1
Parent bin: Photosynthesis > photophosphorylation > linear electron flow > ferredoxin-NADP reductase (FNR) activity
